Pathway: Pantothenate and CoA biosynthesis - Exiguobacterium sibiricum
KEGG pathway esi00770
Organism: Exiguobacterium sibiricum (Prokaryotes > Bacteria > Bacilli > Exiguobacterium)
The steps and any description are KEGG's general ones. This genome's genes are matched to them by orthology.
Class: Metabolism > Metabolism of cofactors and vitamins

Pantothenate biosynthesis, valine/L-aspartate => pantothenate (module M00119, complete in this genome)
1. L-Valine <=> 3-Methyl-2-oxobutanoic acid. L-Valine + 2-Oxoglutarate <=> 3-Methyl-2-oxobutanoic acid + L-Glutamate (R01214, EC 2.6.1.42). Catalysed by branched-chain amino acid aminotransferase: Exig_0490.
2. 3-Methyl-2-oxobutanoic acid => 2-Dehydropantoate. 5,10-Methylenetetrahydrofolate + 3-Methyl-2-oxobutanoic acid + H2O <=> Tetrahydrofolate + 2-Dehydropantoate (R01226, EC 2.1.2.11). Catalysed by 3-methyl-2-oxobutanoate hydroxymethyltransferase: Exig_1780.
3. 2-Dehydropantoate <=> (R)-Pantoate. (R)-Pantoate + NADP+ <=> 2-Dehydropantoate + NADPH + H+ (R02472, EC 1.1.1.169). Catalysed by 2-dehydropantoate 2-reductase: Exig_1970, Exig_2994.
4. New starting compound: L-Aspartate => beta-Alanine. L-Aspartate <=> beta-Alanine + CO2 (R00489, EC 4.1.1.11). Catalysed by aspartate 1-decarboxylase: Exig_1778.
5. (R)-Pantoate + beta-Alanine => Pantothenate. ATP + (R)-Pantoate + beta-Alanine <=> AMP + Diphosphate + Pantothenate (R02473, EC 6.3.2.1). Catalysed by pantoate--beta-alanine ligase: Exig_1779.

Coenzyme A biosynthesis, pantothenate => CoA (module M00120, complete in this genome)
1. Pantothenate => D-4'-Phosphopantothenate. ATP + Pantothenate <=> ADP + D-4'-Phosphopantothenate (R03018, EC 2.7.1.33). Catalysed by type III pantothenate kinase: Exig_0053.
2. D-4'-Phosphopantothenate => (R)-4'-Phosphopantothenoyl-L-cysteine. CTP + D-4'-Phosphopantothenate + L-Cysteine <=> CMP + Diphosphate + (R)-4'-Phosphopantothenoyl-L-cysteine (R04231, EC 6.3.2.5). Catalysed by phosphopantothenoylcysteine decarboxylase / phosphopantothenate---cysteine ligase: Exig_1928.
3. (R)-4'-Phosphopantothenoyl-L-cysteine => Pantetheine 4'-phosphate. (R)-4'-Phosphopantothenoyl-L-cysteine <=> Pantetheine 4'-phosphate + CO2 (R03269, EC 4.1.1.36). Catalysed by phosphopantothenoylcysteine decarboxylase / phosphopantothenate---cysteine ligase: Exig_1928.
4. Pantetheine 4'-phosphate <=> Dephospho-CoA. ATP + Pantetheine 4'-phosphate <=> Diphosphate + Dephospho-CoA (R03035, EC 2.7.7.3). Catalysed by pantetheine-phosphate adenylyltransferase: Exig_1975.
5. Dephospho-CoA => CoA. ATP + Dephospho-CoA <=> ADP + CoA (R00130, EC 2.7.1.24). Catalysed by dephospho-CoA kinase: Exig_2200.

Further reactions
- 3-Aminopropanal => beta-Alanine. 3-Aminopropanal + NAD+ + H2O <=> beta-Alanine + NADH + H+ (R00904, EC 1.2.1.3). Catalysed by aldehyde dehydrogenase (NAD+): Exig_0395, Exig_0530, Exig_0591.
- CoA + Apo-[acyl-carrier protein] => Acyl-carrier protein + Adenosine 3',5'-bisphosphate. CoA + Apo-[acyl-carrier protein] <=> Adenosine 3',5'-bisphosphate + Acyl-carrier protein (R01625, EC 2.7.8.7). Catalysed by holo-[acyl-carrier protein] synthase: Exig_2810.
- Pyruvate => (S)-2-Acetolactate. (S)-2-Acetolactate + CO2 <=> 2 Pyruvate (R00226, EC 2.2.1.6). Catalysed by acetolactate synthase I/II/III large subunit: Exig_0262, Exig_2261.
- Pantetheine => Pantetheine 4'-phosphate. ATP + Pantetheine <=> ADP + Pantetheine 4'-phosphate (R02971, EC 2.7.1.33). Catalysed by type III pantothenate kinase: Exig_0053.
- N-((R)-Pantothenoyl)-L-cysteine => (R)-4'-Phosphopantothenoyl-L-cysteine. ATP + N-((R)-Pantothenoyl)-L-cysteine <=> ADP + (R)-4'-Phosphopantothenoyl-L-cysteine (R04391, EC 2.7.1.33). Catalysed by type III pantothenate kinase: Exig_0053.

Modules complete in this genome
- Pantothenate biosynthesis, valine/L-aspartate => pantothenate (M00119)
- Coenzyme A biosynthesis, pantothenate => CoA (M00120)
